# Solute transport > carrier-mediated transport > MFS superfamily > DHA-1 family > metal chelator transporter (ZIF/TOM)

Organism: Fragaria vesca
Source: MapMan bin assignment (PLAZA 5.0)

Genes assigned to this bin (2):
- FvH4_7g04820
- FvH4_1g24560

Identifier: 24.2.2.2.1
Parent bin: Solute transport > carrier-mediated transport > MFS superfamily > DHA-1 family
